Organism: Brassica oleracea
Source: MapMan bin assignment (PLAZA 5.0)

Genes assigned to this bin (2):
- BolC4t22550H
- BolC4t28157H

MapMan bin: Solute transport > channels > AMT family > ammonium transporter (AMT2/3)
Identifier: 24.3.4.2
Parent bin: Solute transport > channels > AMT family
